Non-phosphorylated Entner-Doudoroff pathway in Peribacillus butanolivorans PHB-7a

Genome GCF_003410415.1 (Bacilli); 7 of 11 orthologous groups present.

- Gdh, Glucose 1-dehydrogenase (COG1063; EC 1.1.1.47): DTO10_RS00680 (WP_057218978.1, 337 aa), DTO10_RS00715 (WP_098176432.1, 339 aa), DTO10_RS21015 (WP_176527451.1, 346 aa)
- GntF, Gluconate kinase (COG1070; EC 2.7.1.12): DTO10_RS11115 (WP_116821215.1, 514 aa), DTO10_RS13455 (WP_098175920.1, 514 aa), DTO10_RS25455 (WP_098176195.1, 505 aa)
- Gad, Gluconate dehydratase (COG4948; EC 4.2.1.39): DTO10_RS00790 (WP_098176418.1, 382 aa), DTO10_RS08615 (WP_116821105.1, 367 aa), DTO10_RS17200 (WP_098176561.1, 369 aa), DTO10_RS25785 (WP_116822148.1, 368 aa)
- CutA, Glyceraldehyde dehydrogenase large chain (COG1529; EC 1.2.99.8): DTO10_RS25240 (WP_098177959.1, 773 aa)
- CutB, Glyceraldehyde dehydrogenase medium chain (COG1319; EC 1.2.99.8): DTO10_RS25245 (WP_098177958.1, 280 aa)
- CutC, Glyceraldehyde dehydrogenase small chain (COG2080; EC 1.2.99.8): DTO10_RS25250 (WP_098177977.1, 138 aa)
- GarK, Glycerate 2-kinase (COG1929; EC 2.7.1.165): DTO10_RS25140 (WP_116822101.1, 379 aa)
Not found in this genome: Gld (COG2303), Gnl (COG3386), GntK (COG3265), GckA (COG2379)
